Regulon: 326242 targets
Species: Arabidopsis lyrata
Database: PlantRegMap
Method: promoter motif matches that lie in conserved elements or pass the FunTFBS conservation filter

Targets with a functional binding site (FunTFBS) (65):
900990, 488020, 486283, 941802, 475592, 487715, 944116, 340454, 324861, 938620, 482845, 476393, 947132, 943624, 354951, 897878, 925964, 474192, 927953, 927952, 325952, 315935, 930817, 946413, 359365,
491367, 341522, 472247, 489454, 896748, 928678, 930658, 315717, 950468, 488130, 481013, 480733, 888531, 472749, 481209, 908243, 332324, 901965, 943305, 485131, 489097, 475521, 482158, 929843, 479285,
483781, 935423, 491368, 895324, 932364, 929399, 485048, 890434, 332725, 342380, 319056, 332511, 926600, 890389, 354934

Targets with a motif in a conserved element (174):
311338, 311362, 311961, 312123, 313705, 314359, 316416, 317904, 318465, 319167, 321816, 323008, 324045, 325325, 326799, 326812, 327309, 328390, 333988, 334832, 341951, 342751, 345479, 345641, 346095,
346172, 347894, 349416, 350216, 350906, 351234, 355983, 357185, 470268, 470318, 471608, 472107, 472119, 472613, 473765, 474052, 474559, 474982, 476049, 476098, 476133, 476623, 476631, 477496, 477611,
478147, 478549, 478609, 478975, 479181, 479964, 480519, 481003, 481213, 481897, 482149, 482317, 482394, 482866, 482983, 483392, 483622, 483708, 483772, 484068, 484445, 484960, 485016, 485060, 486314,
486404, 486412, 486484, 486516, 486835, 486924, 488652, 488850, 489354, 489724, 489785, 491609, 491924, 492149, 492327, 493171, 493633, 493913, 493981, 494794, 494993, 495632, 495769, 495812, 496399,
496560, 887883, 888624, 891161, 893404, 893605, 894721, 898965, 901307, 901621, 902383, 902531, 903430, 904843, 907291, 909166, 910743, 911421, 913152, 914000, 914004, 914615, 916997, 919014, 919779,
919885, 919886, 921105, 921902, 923593, 923767, 924051, 925394, 925648, 926445, 926706, 926763, 928572, 929158, 930451, 931012, 932285, 932690, 934151, 934997, 935409, 935763, 936753, 937090, 937462,
938278, 938779, 940170, 940494, 940535, 940891, 942164, 942381, 942692, 942693, 942695, 943181, 943881, 944303, 945865, 946201, 946981, 947253, 947869, 947913, 947978, 949298, 950253, 951789
